Pentose phosphate pathway in Asticcacaulis biprosthecum C19
Subsystem of EMBL GEMs Asticcacaulis biprosthecum C19, a genome-scale metabolic model of Asticcacaulis biprosthecum C19. It holds 13 reactions and 11 genes.
The model file names no subsystems; reactions are grouped by the subsystem or pathway that their identifiers have in BiGG, VMH, KEGG or MetaCyc, so a group may be only a fragment of its pathway.

1. Glucose 6-phosphate dehydrogenase (G6PDH2r), EC 1.1.1.49
   D-Glucose 6-phosphate + Nicotinamide adenine dinucleotide phosphate <=> 6-phospho-D-glucono-1,5-lactone + H+ + Nicotinamide adenine dinucleotide phosphate - reduced  (cytosol)
   Genes: WP_006273471.1

2. 6-phosphogluconolactonase (PGL), EC 3.1.1.31
   6-phospho-D-glucono-1,5-lactone + H2O => 6-Phospho-D-gluconate + H+  (cytosol)
   Genes: WP_006273470.1 or WP_050808326.1

3. 6-phosphogluconate dehydratase (EDD), EC 4.2.1.12
   6-Phospho-D-gluconate => 2-Dehydro-3-deoxy-D-gluconate 6-phosphate + H2O  (cytosol)
   Genes: WP_006273469.1

4. 2-dehydro-3-deoxy-phosphogluconate aldolase (EDA), EC 4.1.2.55
   2-Dehydro-3-deoxy-D-gluconate 6-phosphate => Glyceraldehyde 3-phosphate + Pyruvate  (cytosol)
   Genes: WP_006273466.1

5. Transaldolase (TALA), EC 2.2.1.2
   Glyceraldehyde 3-phosphate + Sedoheptulose 7-phosphate <=> D-Erythrose 4-phosphate + D-Fructose 6-phosphate  (cytosol)
   Genes: WP_006271106.1

6. Sedoheptulose 1,7-bisphosphate D-glyceraldehyde-3-phosphate-lyase (FBA3), EC 4.1.2.13
   Sedoheptulose 1,7-bisphosphate <=> Dihydroxyacetone phosphate + D-Erythrose 4-phosphate  (cytosol)
   Genes: WP_006273429.1

7. Transketolase (TKT2), EC 2.2.1.1
   D-Erythrose 4-phosphate + D-Xylulose 5-phosphate <=> D-Fructose 6-phosphate + Glyceraldehyde 3-phosphate  (cytosol)
   Genes: WP_006273421.1

8. Transketolase (TKT1), EC 2.2.1.1
   Alpha-D-Ribose 5-phosphate + D-Xylulose 5-phosphate <=> Glyceraldehyde 3-phosphate + Sedoheptulose 7-phosphate  (cytosol)
   Genes: WP_006273421.1

9. Phosphofructokinase (s7p) (PFK_3), EC 2.7.1.11
   ATP + Sedoheptulose 7-phosphate => ADP + H+ + Sedoheptulose 1,7-bisphosphate  (cytosol)

10. Glucose 6 phosphate isomerase (G6PI), EC 5.3.1.9
   D-Glucose 6-phosphate <=> Beta D glucose 6 phosphate  (cytosol)
   Genes: WP_006271417.1

11. Beta-D-Glucose-6-phosphate NADP+ 1-oxoreductase (G6PBDH), EC 1.1.1.49
   Nicotinamide adenine dinucleotide phosphate + Beta D glucose 6 phosphate => 6-phospho-D-glucono-1,5-lactone + H+ + Nicotinamide adenine dinucleotide phosphate - reduced  (cytosol)
   Genes: WP_006273471.1

12. Ribose-5-phosphate isomerase (RPI), EC 5.3.1.6
   Alpha-D-Ribose 5-phosphate <=> D-Ribulose 5-phosphate  (cytosol)
   Genes: WP_006274005.1

13. Ribulose 5-phosphate 3-epimerase (RPE), EC 5.1.3.1
   D-Ribulose 5-phosphate <=> D-Xylulose 5-phosphate  (cytosol)
   Genes: WP_006271140.1

Genes: WP_006273466.1, WP_006273469.1, WP_006273429.1, WP_006273471.1, WP_006271417.1, WP_006273470.1, WP_050808326.1, WP_006271140.1, WP_006274005.1, WP_006271106.1, WP_006273421.1